Glycogen biosynthesis in Paenibacillus algorifonticola

Class: Glycan biosynthesis. Proteins placed by automatic annotation (unreviewed entries).

Member: glucose-1-phosphate adenylyltransferase (EC 2.7.7.27). Genes: glgC (SAMN04487969_10285, A0A1I1ZU58), glgC (SAMN04487969_11778, A0A1I2GRC7)
  alpha-D-glucose 1-phosphate + ATP + H(+) = ADP-alpha-D-glucose + diphosphate [RHEA:12120]
Member: starch synthase (EC 2.4.1.21). Genes: glgA (SAMN04487969_10283, A0A1I1ZTM0), glgA (SAMN04487969_11780, A0A1I2GS11)
  [(1->4)-alpha-D-glucosyl](n) + ADP-alpha-D-glucose = [(1->4)-alpha-D-glucosyl](n+1) + ADP + H(+) [RHEA:18189]
Other members. Genes: glgB (SAMN04487969_11779, A0A1I2GSR9)
